MapMan bin: Cell wall organisation > cutin and suberin
Species: Prasinoderma coloniale
Database: MapMan bin assignment (PLAZA 5.0)
Identifier: 21.9
Parent bin: Cell wall organisation
Child terms with annotated genes: Cell wall organisation > cutin and suberin > cuticular lipid formation (2)

Cell wall organisation > cutin and suberin > cuticular lipid formation (2):
PRCOL_00000579, PRCOL_00003215
